Organism: Petunia axillaris
Source: MapMan bin assignment (PLAZA 5.0)

DMT superfamily (149):
Peaxi162Scf00002g03316, Peaxi162Scf00003g05227, Peaxi162Scf00004g04124, Peaxi162Scf00004g04221, Peaxi162Scf00007g00102, Peaxi162Scf00011g00942, Peaxi162Scf00012g00036, Peaxi162Scf00021g00313, Peaxi162Scf00023g00155, Peaxi162Scf00023g01711, Peaxi162Scf00024g02316, Peaxi162Scf00025g00346, Peaxi162Scf00025g02219, Peaxi162Scf00025g02429, Peaxi162Scf00025g02433, Peaxi162Scf00026g00178, Peaxi162Scf00026g01920, Peaxi162Scf00026g02810, Peaxi162Scf00032g02024, Peaxi162Scf00035g01819, Peaxi162Scf00039g01017, Peaxi162Scf00045g02528, Peaxi162Scf00046g00226, Peaxi162Scf00047g00131, Peaxi162Scf00051g00087,
Peaxi162Scf00058g00033, Peaxi162Scf00058g00139, Peaxi162Scf00060g00129, Peaxi162Scf00062g00056, Peaxi162Scf00064g01526, Peaxi162Scf00069g00106, Peaxi162Scf00071g00317, Peaxi162Scf00073g01310, Peaxi162Scf00079g00129, Peaxi162Scf00084g00063, Peaxi162Scf00084g00077, Peaxi162Scf00086g00434, Peaxi162Scf00088g01625, Peaxi162Scf00089g00311, Peaxi162Scf00089g01842, Peaxi162Scf00103g00179, Peaxi162Scf00103g01619, Peaxi162Scf00107g00164, Peaxi162Scf00111g00633, Peaxi162Scf00117g00094, Peaxi162Scf00119g01534, Peaxi162Scf00124g00110, Peaxi162Scf00129g00925, Peaxi162Scf00129g00946, Peaxi162Scf00130g00724,
Peaxi162Scf00136g00166, Peaxi162Scf00139g00712, Peaxi162Scf00139g00713, Peaxi162Scf00139g00717, Peaxi162Scf00160g01123, Peaxi162Scf00160g01237, Peaxi162Scf00160g01768, Peaxi162Scf00166g00427, Peaxi162Scf00174g00222, Peaxi162Scf00174g00314, Peaxi162Scf00175g00122, Peaxi162Scf00186g00048, Peaxi162Scf00193g00816, Peaxi162Scf00205g00720, Peaxi162Scf00242g00510, Peaxi162Scf00255g01119, Peaxi162Scf00270g00024, Peaxi162Scf00271g00724, Peaxi162Scf00286g00116, Peaxi162Scf00291g00054, Peaxi162Scf00291g00073, Peaxi162Scf00291g00082, Peaxi162Scf00295g01018, Peaxi162Scf00296g01213, Peaxi162Scf00296g01214,
Peaxi162Scf00310g00820, Peaxi162Scf00320g00512, Peaxi162Scf00323g00718, Peaxi162Scf00331g00045, Peaxi162Scf00332g00026, Peaxi162Scf00332g00027, Peaxi162Scf00357g00064, Peaxi162Scf00357g00528, Peaxi162Scf00361g00092, Peaxi162Scf00362g00950, Peaxi162Scf00375g01018, Peaxi162Scf00390g00330, Peaxi162Scf00401g00020, Peaxi162Scf00401g00086, Peaxi162Scf00406g00132, Peaxi162Scf00412g00086, Peaxi162Scf00420g00913, Peaxi162Scf00420g00931, Peaxi162Scf00421g00322, Peaxi162Scf00421g00323, Peaxi162Scf00421g00329, Peaxi162Scf00421g00330, Peaxi162Scf00421g00332, Peaxi162Scf00436g00001, Peaxi162Scf00450g00869,
Peaxi162Scf00459g00842, Peaxi162Scf00467g00513, Peaxi162Scf00476g00721, Peaxi162Scf00490g00028, Peaxi162Scf00498g00733, Peaxi162Scf00538g00614, Peaxi162Scf00540g00621, Peaxi162Scf00542g00017, Peaxi162Scf00598g00035, Peaxi162Scf00601g00035, Peaxi162Scf00601g00047, Peaxi162Scf00620g00026, Peaxi162Scf00620g00921, Peaxi162Scf00643g00035, Peaxi162Scf00652g00119, Peaxi162Scf00656g00026, Peaxi162Scf00663g00321, Peaxi162Scf00664g00056, Peaxi162Scf00667g00619, Peaxi162Scf00683g00343, Peaxi162Scf00687g00002, Peaxi162Scf00694g00043, Peaxi162Scf00735g00033, Peaxi162Scf00745g10014, Peaxi162Scf00763g00027,
Peaxi162Scf00784g00028, Peaxi162Scf00876g00441, Peaxi162Scf00888g00033, Peaxi162Scf00907g10027, Peaxi162Scf00912g00012, Peaxi162Scf00914g00528, Peaxi162Scf00934g00151, Peaxi162Scf00957g00017, Peaxi162Scf00975g00019, Peaxi162Scf00991g00219, Peaxi162Scf01012g00019, Peaxi162Scf01026g00264, Peaxi162Scf01026g00265, Peaxi162Scf01030g00013, Peaxi162Scf01041g00110, Peaxi162Scf01088g00005, Peaxi162Scf01112g00134, Peaxi162Scf01149g00034, Peaxi162Scf01149g00312, Peaxi162Scf01171g00006, Peaxi162Scf01290g00223, Peaxi162Scf01419g00122, Peaxi162Scf10385g00003, Peaxi162Scf61201g00001

OPT family (21):
Peaxi162Scf00016g03455, Peaxi162Scf00074g00232, Peaxi162Scf00117g00321, Peaxi162Scf00160g00917, Peaxi162Scf00271g00025, Peaxi162Scf00328g00827, Peaxi162Scf00344g01720, Peaxi162Scf00363g00612, Peaxi162Scf00364g00057, Peaxi162Scf00420g00646, Peaxi162Scf00442g00710, Peaxi162Scf00481g00027, Peaxi162Scf00542g00622, Peaxi162Scf00635g00622, Peaxi162Scf00740g00330, Peaxi162Scf00740g00421, Peaxi162Scf00811g00317, Peaxi162Scf00811g00333, Peaxi162Scf00827g00313, Peaxi162Scf01241g00013, Peaxi162Scf83420g00004

ZIP family (20):
Peaxi162Scf00019g00011, Peaxi162Scf00029g02914, Peaxi162Scf00122g00410, Peaxi162Scf00149g00128, Peaxi162Scf00158g00077, Peaxi162Scf00198g00137, Peaxi162Scf00198g00156, Peaxi162Scf00299g00532, Peaxi162Scf00337g00010, Peaxi162Scf00344g00149, Peaxi162Scf00362g00956, Peaxi162Scf00393g00071, Peaxi162Scf00452g00233, Peaxi162Scf00612g00019, Peaxi162Scf00623g00023, Peaxi162Scf00623g00114, Peaxi162Scf00623g00213, Peaxi162Scf00623g00214, Peaxi162Scf06488g00003, Peaxi162Scf27147g00001

VIT family (17):
Peaxi162Scf00001g00510, Peaxi162Scf01290g00221, Peaxi162Scf00337g00715, Peaxi162Scf00823g00003, Peaxi162Scf00068g02521, Peaxi162Scf01290g00012, Peaxi162Scf01290g00018, Peaxi162Scf01290g00128, Peaxi162Scf00021g00312, Peaxi162Scf01290g00016, Peaxi162Scf00981g00024, Peaxi162Scf00001g00530, Peaxi162Scf01290g00002, Peaxi162Scf01290g00121, Peaxi162Scf01650g00048, Peaxi162Scf00001g00065, Peaxi162Scf01290g00015

Transporter (78):
Peaxi162Scf00001g03323, Peaxi162Scf00002g00372, Peaxi162Scf00003g02841, Peaxi162Scf00005g00006, Peaxi162Scf00005g00017, Peaxi162Scf00009g01535, Peaxi162Scf00013g00737, Peaxi162Scf00015g00448, Peaxi162Scf00017g00320, Peaxi162Scf00029g02813, Peaxi162Scf00031g01524, Peaxi162Scf00037g00231, Peaxi162Scf00038g00177, Peaxi162Scf00038g02650, Peaxi162Scf00041g01736, Peaxi162Scf00044g00221, Peaxi162Scf00059g00126, Peaxi162Scf00062g01022, Peaxi162Scf00064g00181, Peaxi162Scf00073g00037, Peaxi162Scf00073g01115, Peaxi162Scf00074g01127, Peaxi162Scf00084g01018, Peaxi162Scf00106g01124, Peaxi162Scf00119g00945,
Peaxi162Scf00126g01228, Peaxi162Scf00130g00111, Peaxi162Scf00141g00095, Peaxi162Scf00141g00122, Peaxi162Scf00147g00176, Peaxi162Scf00152g01221, Peaxi162Scf00160g01743, Peaxi162Scf00166g00336, Peaxi162Scf00171g01025, Peaxi162Scf00179g00215, Peaxi162Scf00207g00248, Peaxi162Scf00207g00941, Peaxi162Scf00211g00072, Peaxi162Scf00211g00073, Peaxi162Scf00218g00012, Peaxi162Scf00218g00013, Peaxi162Scf00222g00714, Peaxi162Scf00263g00927, Peaxi162Scf00273g01118, Peaxi162Scf00273g01120, Peaxi162Scf00295g01131, Peaxi162Scf00314g00744, Peaxi162Scf00318g00210, Peaxi162Scf00327g00911, Peaxi162Scf00362g10019,
Peaxi162Scf00373g00710, Peaxi162Scf00390g00722, Peaxi162Scf00401g00122, Peaxi162Scf00420g00847, Peaxi162Scf00428g00416, Peaxi162Scf00447g00015, Peaxi162Scf00498g00119, Peaxi162Scf00534g00211, Peaxi162Scf00615g00519, Peaxi162Scf00658g00212, Peaxi162Scf00702g00417, Peaxi162Scf00702g00419, Peaxi162Scf00705g00028, Peaxi162Scf00809g00002, Peaxi162Scf00904g00323, Peaxi162Scf00957g00326, Peaxi162Scf00968g00213, Peaxi162Scf01012g00018, Peaxi162Scf01012g00124, Peaxi162Scf01064g00023, Peaxi162Scf01064g00024, Peaxi162Scf01071g00113, Peaxi162Scf01100g00112, Peaxi162Scf01336g00029, Peaxi162Scf01393g00017,
Peaxi162Scf01415g00034, Peaxi162Scf70848g00003, Peaxi162Scf83467g00004

Maltose transporter (1):
Peaxi162Scf00263g00323

Anion channel / anion:proton antiporter (10):
Peaxi162Scf00000g01611 Peaxi162Scf00011g00173 Peaxi162Scf00088g01023 Peaxi162Scf00152g00164 Peaxi162Scf00232g00089 Peaxi162Scf00362g00151 Peaxi162Scf00420g00565 Peaxi162Scf00437g00326 Peaxi162Scf00692g00522 Peaxi162Scf00881g00239

Nucleoside transporter (10):
Peaxi162Scf00001g06112 Peaxi162Scf00103g00520 Peaxi162Scf00148g00087 Peaxi162Scf00202g00314 Peaxi162Scf00371g00086 Peaxi162Scf00371g00720 Peaxi162Scf00544g00014 Peaxi162Scf00761g00071 Peaxi162Scf00952g00027 Peaxi162Scf01271g00009

Phosphate transporter (2):
Peaxi162Scf00076g00027 Peaxi162Scf00128g00139

Glycerate:glycolate transporter (1):
Peaxi162Scf00408g00023

Potassium/sodium cation transporter (3):
Peaxi162Scf00889g00013, Peaxi162Scf00320g00716, Peaxi162Scf00889g00012

MFS superfamily (263):
Peaxi162Scf01159g00002 Peaxi162Scf00072g00223 Peaxi162Scf00829g00053 Peaxi162Scf00231g00322 Peaxi162Scf00102g00119 Peaxi162Scf00003g03345 Peaxi162Scf00167g00218 Peaxi162Scf00095g00120 Peaxi162Scf00191g00077 Peaxi162Scf00829g00031 Peaxi162Scf00034g01115 Peaxi162Scf00829g00066 Peaxi162Scf00141g00144 Peaxi162Scf00602g00062 Peaxi162Scf01058g00146 Peaxi162Scf00009g04013 Peaxi162Scf01514g00034 Peaxi162Scf00006g00409 Peaxi162Scf00454g00326 Peaxi162Scf00855g00210 Peaxi162Scf01097g00310 Peaxi162Scf00389g00039 Peaxi162Scf01366g00022 Peaxi162Scf00145g00033 Peaxi162Scf01327g00015
Peaxi162Scf00794g00027 Peaxi162Scf00115g00006 Peaxi162Scf00516g00429 Peaxi162Scf00108g00220 Peaxi162Scf00295g00925 Peaxi162Scf00515g10013 Peaxi162Scf00718g00031 Peaxi162Scf00045g01945 Peaxi162Scf00360g00102 Peaxi162Scf00503g00419 Peaxi162Scf18163g00003 Peaxi162Scf00141g00812 Peaxi162Scf00116g01613 Peaxi162Scf00794g00015 Peaxi162Scf50378g00001 Peaxi162Scf00875g00113 Peaxi162Scf00114g01019 Peaxi162Scf00684g00574 Peaxi162Scf00481g00028 Peaxi162Scf00061g00092 Peaxi162Scf00207g01031 Peaxi162Scf00062g00107 Peaxi162Scf00421g00416 Peaxi162Scf00209g00412 Peaxi162Scf00194g00322
Peaxi162Scf00006g00445 Peaxi162Scf00126g01217 Peaxi162Scf00236g00061 Peaxi162Scf00264g00861 Peaxi162Scf00432g00082 Peaxi162Scf00474g00017 Peaxi162Scf00842g00426 Peaxi162Scf00102g00628 Peaxi162Scf00041g00128 Peaxi162Scf00102g01436 Peaxi162Scf01365g00033 Peaxi162Scf00539g00007 Peaxi162Scf00347g00126 Peaxi162Scf00190g00910 Peaxi162Scf00765g00021 Peaxi162Scf00665g00019 Peaxi162Scf00495g00036 Peaxi162Scf00006g00443 Peaxi162Scf00173g00074 Peaxi162Scf00008g00386 Peaxi162Scf00299g00859 Peaxi162Scf00220g00237 Peaxi162Scf00099g00168 Peaxi162Scf00236g00710 Peaxi162Scf01526g00016
Peaxi162Scf00907g00120 Peaxi162Scf00029g00238 Peaxi162Scf00839g00012 Peaxi162Scf00008g04614 Peaxi162Scf00073g00810 Peaxi162Scf00029g00215 Peaxi162Scf01347g00143 Peaxi162Scf01144g00012 Peaxi162Scf00141g00717 Peaxi162Scf00921g00250 Peaxi162Scf00295g00924 Peaxi162Scf00115g00029 Peaxi162Scf00002g00108 Peaxi162Scf00038g02654 Peaxi162Scf00157g01313 Peaxi162Scf00420g00555 Peaxi162Scf01019g00112 Peaxi162Scf00209g00069 Peaxi162Scf00141g01329 Peaxi162Scf00137g00173 Peaxi162Scf00009g00431 Peaxi162Scf00042g02616 Peaxi162Scf00088g00819 Peaxi162Scf00689g00516 Peaxi162Scf00015g00521
Peaxi162Scf00415g00520 Peaxi162Scf00094g00011 Peaxi162Scf00011g00193 Peaxi162Scf00153g00416 Peaxi162Scf00311g01311 Peaxi162Scf00382g00218 Peaxi162Scf00360g00104 Peaxi162Scf00176g00161 Peaxi162Scf00207g00328 Peaxi162Scf00226g00013 Peaxi162Scf00680g00057 Peaxi162Scf00115g00038 Peaxi162Scf00314g01028 Peaxi162Scf00013g00036 Peaxi162Scf00009g00348 Peaxi162Scf00056g00132 Peaxi162Scf00006g00191 Peaxi162Scf00271g00732 Peaxi162Scf00394g00813 Peaxi162Scf00389g00422 Peaxi162Scf00421g00523 Peaxi162Scf00299g00232 Peaxi162Scf00035g00018 Peaxi162Scf01055g00219 Peaxi162Scf00295g00923
Peaxi162Scf00220g00229 Peaxi162Scf00714g00622 Peaxi162Scf00680g00638 Peaxi162Scf01159g00004 Peaxi162Scf00231g00431 Peaxi162Scf00236g00711 Peaxi162Scf00352g00097 Peaxi162Scf00154g00426 Peaxi162Scf00161g00124 Peaxi162Scf00041g01511 Peaxi162Scf00115g00047 Peaxi162Scf00021g00234 Peaxi162Scf00794g00319 Peaxi162Scf00268g00137 Peaxi162Scf00375g00619 Peaxi162Scf00072g00224 Peaxi162Scf00231g00016 Peaxi162Scf00047g02034 Peaxi162Scf00071g00742 Peaxi162Scf00319g00015 Peaxi162Scf00794g00026 Peaxi162Scf00423g00074 Peaxi162Scf00064g00822 Peaxi162Scf00115g00014 Peaxi162Scf00080g00095
Peaxi162Scf00045g01939 Peaxi162Scf00089g00236 Peaxi162Scf00072g10025 Peaxi162Scf00009g00423 Peaxi162Scf01194g00133 Peaxi162Scf01061g00122 Peaxi162Scf00501g00011 Peaxi162Scf00152g00725 Peaxi162Scf00794g00320 Peaxi162Scf00129g00743 Peaxi162Scf00145g00061 Peaxi162Scf00626g00416 Peaxi162Scf00642g00111 Peaxi162Scf00665g00014 Peaxi162Scf00403g00007 Peaxi162Scf00160g01424 Peaxi162Scf00474g00008 Peaxi162Scf00618g00532 Peaxi162Scf00102g01137 Peaxi162Scf00126g01616 Peaxi162Scf00000g00071 Peaxi162Scf00311g00312 Peaxi162Scf00421g00525 Peaxi162Scf00020g00726 Peaxi162Scf00092g00516
Peaxi162Scf00016g00939 Peaxi162Scf00360g00103 Peaxi162Scf00317g00019 Peaxi162Scf00312g00053 Peaxi162Scf00574g00118 Peaxi162Scf00650g00221 Peaxi162Scf00192g01212 Peaxi162Scf00115g00028 Peaxi162Scf00125g01319 Peaxi162Scf00088g00049 Peaxi162Scf00076g00320 Peaxi162Scf00018g00203 Peaxi162Scf00901g00317 Peaxi162Scf00076g00227 Peaxi162Scf00332g00222 Peaxi162Scf00058g00612 Peaxi162Scf00304g01311 Peaxi162Scf00745g00839 Peaxi162Scf00209g00411 Peaxi162Scf00331g00086 Peaxi162Scf00236g01011 Peaxi162Scf00264g00325 Peaxi162Scf00620g00827 Peaxi162Scf00931g00029 Peaxi162Scf00975g00012
Peaxi162Scf00226g00002 Peaxi162Scf00362g00832 Peaxi162Scf00271g00838 Peaxi162Scf00016g00067 Peaxi162Scf00437g00320 Peaxi162Scf00921g00256 Peaxi162Scf00006g00446 Peaxi162Scf00655g00328 Peaxi162Scf00072g00233 Peaxi162Scf00078g01232 Peaxi162Scf00311g00133 Peaxi162Scf00078g01131 Peaxi162Scf00009g00519 Peaxi162Scf00434g00510 Peaxi162Scf66841g00004 Peaxi162Scf00366g00221 Peaxi162Scf00670g00025 Peaxi162Scf00256g00028 Peaxi162Scf00299g00813 Peaxi162Scf00216g00126 Peaxi162Scf00015g00141 Peaxi162Scf00722g00044 Peaxi162Scf01366g00023 Peaxi162Scf00185g00210 Peaxi162Scf00434g00624
Peaxi162Scf00119g00917 Peaxi162Scf00362g00447 Peaxi162Scf00362g00145 Peaxi162Scf00173g00824 Peaxi162Scf00360g00101 Peaxi162Scf00064g00823 Peaxi162Scf00013g03020 Peaxi162Scf00409g00422 Peaxi162Scf00009g00526 Peaxi162Scf00798g00113 Peaxi162Scf00174g00814 Peaxi162Scf00284g00023 Peaxi162Scf00173g00820 Peaxi162Scf00390g00527 Peaxi162Scf00241g00221 Peaxi162Scf00409g00416 Peaxi162Scf00740g00423 Peaxi162Scf00596g00075 Peaxi162Scf00064g00532 Peaxi162Scf00145g00081 Peaxi162Scf01514g00036 Peaxi162Scf00049g01719 Peaxi162Scf00000g00814 Peaxi162Scf01163g00028 Peaxi162Scf00021g02121
Peaxi162Scf00154g00425 Peaxi162Scf00064g01530 Peaxi162Scf00920g00113 Peaxi162Scf00064g00530 Peaxi162Scf00614g00078 Peaxi162Scf00016g01533 Peaxi162Scf00794g00009 Peaxi162Scf00286g00441 Peaxi162Scf00086g00125 Peaxi162Scf01294g00230 Peaxi162Scf00722g00043 Peaxi162Scf02133g00017 Peaxi162Scf00058g00010

Manganese/calcium cation transporter (5):
Peaxi162Scf00047g01526, Peaxi162Scf00074g01514, Peaxi162Scf00253g00073, Peaxi162Scf00344g01310, Peaxi162Scf00380g00710

Fatty acid transporter (3):
Peaxi162Scf00387g00025, Peaxi162Scf00964g00141, Peaxi162Scf00406g00239

MPC pyruvate complex (6):
Peaxi162Scf00074g00542, Peaxi162Scf00363g00318, Peaxi162Scf00479g00210, Peaxi162Scf00536g00035, Peaxi162Scf00558g00216, Peaxi162Scf00763g00327

Plastidial nitrite transporter (1):
Peaxi162Scf00009g00426

Plastidial iron permease (1):
Peaxi162Scf00016g02324

Choline transporter (1):
Peaxi162Scf00069g01337

APC superfamily (157):
Peaxi162Scf00739g00001, Peaxi162Scf00121g00244, Peaxi162Scf00001g00018, Peaxi162Scf00310g00044, Peaxi162Scf00167g01331, Peaxi162Scf01042g00022, Peaxi162Scf00421g00516, Peaxi162Scf00205g01422, Peaxi162Scf00284g00135, Peaxi162Scf00089g00325, Peaxi162Scf00059g02110, Peaxi162Scf00057g00207, Peaxi162Scf00025g00011, Peaxi162Scf00618g00524, Peaxi162Scf00034g00911, Peaxi162Scf01174g00016, Peaxi162Scf00496g00062, Peaxi162Scf00012g02722, Peaxi162Scf00155g01014, Peaxi162Scf00003g00489, Peaxi162Scf00125g00064, Peaxi162Scf00230g00089, Peaxi162Scf00094g01012, Peaxi162Scf00100g00024, Peaxi162Scf00310g00018,
Peaxi162Scf00770g00042, Peaxi162Scf00310g00037, Peaxi162Scf00459g00122, Peaxi162Scf00042g02619, Peaxi162Scf00155g01015, Peaxi162Scf00700g00153, Peaxi162Scf00016g03122, Peaxi162Scf00042g02726, Peaxi162Scf00051g01815, Peaxi162Scf00160g01528, Peaxi162Scf00003g03631, Peaxi162Scf00284g00082, Peaxi162Scf00036g00215, Peaxi162Scf00015g00058, Peaxi162Scf00756g00019, Peaxi162Scf00067g01414, Peaxi162Scf00003g02813, Peaxi162Scf00951g00333, Peaxi162Scf00003g02636, Peaxi162Scf01161g00322, Peaxi162Scf00040g00315, Peaxi162Scf00074g01129, Peaxi162Scf00045g00625, Peaxi162Scf00951g00334, Peaxi162Scf00264g00512,
Peaxi162Scf00546g00321, Peaxi162Scf00012g02716, Peaxi162Scf00019g00321, Peaxi162Scf00014g00614, Peaxi162Scf00100g00023, Peaxi162Scf00161g00913, Peaxi162Scf00081g00064, Peaxi162Scf00689g00336, Peaxi162Scf00689g00221, Peaxi162Scf00597g00046, Peaxi162Scf00003g03544, Peaxi162Scf01092g00126, Peaxi162Scf00464g00435, Peaxi162Scf00183g01414, Peaxi162Scf00809g00432, Peaxi162Scf00783g00011, Peaxi162Scf00286g00327, Peaxi162Scf00380g00711, Peaxi162Scf00362g00048, Peaxi162Scf00234g00315, Peaxi162Scf00459g00846, Peaxi162Scf00253g00417, Peaxi162Scf00362g00444, Peaxi162Scf00420g00350, Peaxi162Scf00284g00125,
Peaxi162Scf00093g00056, Peaxi162Scf00520g00036, Peaxi162Scf00076g00615, Peaxi162Scf00067g01613, Peaxi162Scf01481g00036, Peaxi162Scf00875g00228, Peaxi162Scf00662g00415, Peaxi162Scf00358g00097, Peaxi162Scf00100g00025, Peaxi162Scf00401g00003, Peaxi162Scf00332g00512, Peaxi162Scf00362g00351, Peaxi162Scf00089g00072, Peaxi162Scf00575g00212, Peaxi162Scf00122g00251, Peaxi162Scf00020g02020, Peaxi162Scf00001g00606, Peaxi162Scf00160g01530, Peaxi162Scf00332g00118, Peaxi162Scf00301g00614, Peaxi162Scf00016g03016, Peaxi162Scf00129g01040, Peaxi162Scf00003g02840, Peaxi162Scf00183g01415, Peaxi162Scf00053g00525,
Peaxi162Scf00957g00018, Peaxi162Scf00451g00723, Peaxi162Scf00015g00444, Peaxi162Scf00377g00919, Peaxi162Scf00017g02339, Peaxi162Scf00081g02413, Peaxi162Scf00198g00088, Peaxi162Scf00875g00229, Peaxi162Scf01205g00184, Peaxi162Scf00076g00617, Peaxi162Scf00160g00840, Peaxi162Scf00147g01415, Peaxi162Scf00199g00006, Peaxi162Scf01215g00017, Peaxi162Scf00161g00089, Peaxi162Scf00957g00015, Peaxi162Scf00081g00716, Peaxi162Scf00003g03332, Peaxi162Scf00009g00024, Peaxi162Scf00739g00125, Peaxi162Scf00159g01028, Peaxi162Scf00160g01526, Peaxi162Scf00362g00846, Peaxi162Scf00000g00571, Peaxi162Scf00138g00041,
Peaxi162Scf00171g01035, Peaxi162Scf00474g00730, Peaxi162Scf00047g00224, Peaxi162Scf00141g00048, Peaxi162Scf01070g00016, Peaxi162Scf00002g05210, Peaxi162Scf00163g00178, Peaxi162Scf00806g00011, Peaxi162Scf01093g00002, Peaxi162Scf00797g00111, Peaxi162Scf00464g00048, Peaxi162Scf01313g00029, Peaxi162Scf00789g00035, Peaxi162Scf00126g01324, Peaxi162Scf00015g00327, Peaxi162Scf01514g00025, Peaxi162Scf00260g00042, Peaxi162Scf01070g00128, Peaxi162Scf01149g00020, Peaxi162Scf00921g00239, Peaxi162Scf00147g01410, Peaxi162Scf00155g00096, Peaxi162Scf00302g00313, Peaxi162Scf00253g00131, Peaxi162Scf00232g00418,
Peaxi162Scf00128g00841, Peaxi162Scf00560g00049, Peaxi162Scf00015g02217, Peaxi162Scf00193g00006, Peaxi162Scf00451g00075, Peaxi162Scf00081g00618, Peaxi162Scf00168g00009

MOP superfamily (85):
Peaxi162Scf01075g00006, Peaxi162Scf00476g00718, Peaxi162Scf00205g00923, Peaxi162Scf00065g01511, Peaxi162Scf00083g00621, Peaxi162Scf00458g00013, Peaxi162Scf00450g00069, Peaxi162Scf00128g00133, Peaxi162Scf00714g00066, Peaxi162Scf00953g00001, Peaxi162Scf00023g00928, Peaxi162Scf00848g00224, Peaxi162Scf00195g00835, Peaxi162Scf00455g00063, Peaxi162Scf00050g00042, Peaxi162Scf00089g01344, Peaxi162Scf00650g00346, Peaxi162Scf00047g02333, Peaxi162Scf00262g01014, Peaxi162Scf01089g00028, Peaxi162Scf00051g00032, Peaxi162Scf00016g00147, Peaxi162Scf00139g00617, Peaxi162Scf00104g00156, Peaxi162Scf00732g00037,
Peaxi162Scf00877g00129, Peaxi162Scf00189g00029, Peaxi162Scf00648g00001, Peaxi162Scf00006g04811, Peaxi162Scf00883g00019, Peaxi162Scf00877g00142, Peaxi162Scf00877g00137, Peaxi162Scf00262g01015, Peaxi162Scf00057g00323, Peaxi162Scf00877g00139, Peaxi162Scf00237g00110, Peaxi162Scf00016g01036, Peaxi162Scf00565g00015, Peaxi162Scf00692g00414, Peaxi162Scf00102g00144, Peaxi162Scf00003g00611, Peaxi162Scf00362g00261, Peaxi162Scf00205g01024, Peaxi162Scf00205g01018, Peaxi162Scf00009g01232, Peaxi162Scf00080g00161, Peaxi162Scf00045g01328, Peaxi162Scf00045g01326, Peaxi162Scf01340g00216, Peaxi162Scf00628g00078,
Peaxi162Scf00006g04812, Peaxi162Scf03258g00018, Peaxi162Scf00683g00247, Peaxi162Scf00007g00932, Peaxi162Scf00129g00324, Peaxi162Scf00132g00234, Peaxi162Scf00650g00345, Peaxi162Scf00932g00522, Peaxi162Scf00897g00113, Peaxi162Scf00720g00025, Peaxi162Scf00054g00202, Peaxi162Scf00020g00914, Peaxi162Scf00003g01335, Peaxi162Scf00684g00553, Peaxi162Scf00004g02330, Peaxi162Scf00343g00064, Peaxi162Scf00877g00140, Peaxi162Scf00997g00111, Peaxi162Scf00080g00166, Peaxi162Scf00104g01627, Peaxi162Scf00153g00073, Peaxi162Scf01075g00019, Peaxi162Scf00139g00615, Peaxi162Scf00104g01624, Peaxi162Scf00620g10013,
Peaxi162Scf00167g00733, Peaxi162Scf00803g00054, Peaxi162Scf00837g00814, Peaxi162Scf00128g10012, Peaxi162Scf00877g00131, Peaxi162Scf01571g00013, Peaxi162Scf00045g00132, Peaxi162Scf00626g00414, Peaxi162Scf00520g00715, Peaxi162Scf00580g00420

BART superfamily (35):
Peaxi162Scf01566g00025, Peaxi162Scf00064g01428, Peaxi162Scf01575g00006, Peaxi162Scf00803g00311, Peaxi162Scf02228g00005, Peaxi162Scf00253g01129, Peaxi162Scf00129g00540, Peaxi162Scf00047g02459, Peaxi162Scf00374g00514, Peaxi162Scf00047g02462, Peaxi162Scf00235g10011, Peaxi162Scf00033g00711, Peaxi162Scf00102g01356, Peaxi162Scf00122g02518, Peaxi162Scf00205g00043, Peaxi162Scf00385g00518, Peaxi162Scf00981g00317, Peaxi162Scf00064g01429, Peaxi162Scf00159g00068, Peaxi162Scf00918g00416, Peaxi162Scf00225g00623, Peaxi162Scf00044g01826, Peaxi162Scf00309g00112, Peaxi162Scf00976g00113, Peaxi162Scf01320g00017,
Peaxi162Scf00335g00069, Peaxi162Scf00732g00014, Peaxi162Scf00385g00415, Peaxi162Scf00040g03133, Peaxi162Scf00003g04923, Peaxi162Scf00000g76016, Peaxi162Scf00683g00461, Peaxi162Scf01320g00018, Peaxi162Scf00011g01123, Peaxi162Scf00529g00096

TOC superfamily (53):
Peaxi162Scf00011g01421, Peaxi162Scf00015g00036, Peaxi162Scf00017g02829, Peaxi162Scf00028g00063, Peaxi162Scf00033g00610, Peaxi162Scf00034g00069, Peaxi162Scf00037g01416, Peaxi162Scf00037g01417, Peaxi162Scf00045g01446, Peaxi162Scf00051g00211, Peaxi162Scf00067g00107, Peaxi162Scf00074g00434, Peaxi162Scf00082g01316, Peaxi162Scf00102g01855, Peaxi162Scf00110g00104, Peaxi162Scf00111g01241, Peaxi162Scf00128g01632, Peaxi162Scf00129g01027, Peaxi162Scf00185g00816, Peaxi162Scf00255g00006, Peaxi162Scf00263g00156, Peaxi162Scf00263g00161, Peaxi162Scf00263g01423, Peaxi162Scf00276g00413, Peaxi162Scf00303g00004,
Peaxi162Scf00358g01310, Peaxi162Scf00362g00628, Peaxi162Scf00386g00924, Peaxi162Scf00471g01110, Peaxi162Scf00500g00714, Peaxi162Scf00502g00058, Peaxi162Scf00515g00431, Peaxi162Scf00516g00012, Peaxi162Scf00516g00025, Peaxi162Scf00516g00033, Peaxi162Scf00516g00122, Peaxi162Scf00516g00124, Peaxi162Scf00516g00125, Peaxi162Scf00516g00126, Peaxi162Scf00523g00026, Peaxi162Scf00647g00518, Peaxi162Scf00689g00339, Peaxi162Scf00691g00119, Peaxi162Scf00691g00121, Peaxi162Scf00781g00031, Peaxi162Scf00899g00310, Peaxi162Scf00904g00131, Peaxi162Scf00909g00223, Peaxi162Scf01039g00027, Peaxi162Scf01051g00019,
Peaxi162Scf01064g00253, Peaxi162Scf01337g00018, Peaxi162Scf04054g00001

IT superfamily (12):
Peaxi162Scf00352g00047, Peaxi162Scf00198g00043, Peaxi162Scf00222g00337, Peaxi162Scf00848g00218, Peaxi162Scf01060g00139, Peaxi162Scf00523g00634, Peaxi162Scf00004g02316, Peaxi162Scf00237g00149, Peaxi162Scf00602g00111, Peaxi162Scf00166g01045, Peaxi162Scf00152g00232, Peaxi162Scf00057g00144

CPA superfamily (30):
Peaxi162Scf00522g00113, Peaxi162Scf00002g00122, Peaxi162Scf00074g01412, Peaxi162Scf00239g00129, Peaxi162Scf00386g00221, Peaxi162Scf00700g00031, Peaxi162Scf00193g00126, Peaxi162Scf04040g00005, Peaxi162Scf00390g00826, Peaxi162Scf00106g00063, Peaxi162Scf00071g01144, Peaxi162Scf01205g00169, Peaxi162Scf00397g00111, Peaxi162Scf00529g00815, Peaxi162Scf00102g01715, Peaxi162Scf00192g00922, Peaxi162Scf01149g00018, Peaxi162Scf00936g00219, Peaxi162Scf00074g01411, Peaxi162Scf00349g00111, Peaxi162Scf00613g00312, Peaxi162Scf00117g01515, Peaxi162Scf00152g00736, Peaxi162Scf00136g00006, Peaxi162Scf01376g00014,
Peaxi162Scf00319g00010, Peaxi162Scf00067g00626, Peaxi162Scf00284g00220, Peaxi162Scf00225g00525, Peaxi162Scf00033g01723

CDF superfamily (33):
Peaxi162Scf00015g02216, Peaxi162Scf00348g00062, Peaxi162Scf00035g02310, Peaxi162Scf00347g00120, Peaxi162Scf00399g00716, Peaxi162Scf00067g01819, Peaxi162Scf00520g00117, Peaxi162Scf00062g01922, Peaxi162Scf00441g00413, Peaxi162Scf00481g00063, Peaxi162Scf00038g02524, Peaxi162Scf00457g00051, Peaxi162Scf00211g00316, Peaxi162Scf00000g06125, Peaxi162Scf00000g02517, Peaxi162Scf00463g00416, Peaxi162Scf00006g01613, Peaxi162Scf00001g04234, Peaxi162Scf00141g00927, Peaxi162Scf01896g00001, Peaxi162Scf00056g00255, Peaxi162Scf00468g00722, Peaxi162Scf00970g00156, Peaxi162Scf00037g00126, Peaxi162Scf00207g01631,
Peaxi162Scf00067g01814, Peaxi162Scf00530g00018, Peaxi162Scf00038g02450, Peaxi162Scf00111g00533, Peaxi162Scf00258g00724, Peaxi162Scf00069g01928, Peaxi162Scf00368g00061, Peaxi162Scf00027g00089

MapMan bin: Solute transport > carrier-mediated transport
Identifier: 24.2
Parent bin: Solute transport
Child terms with annotated genes: Solute transport > carrier-mediated transport > DMT superfamily (149); Solute transport > carrier-mediated transport > OPT family (21); Solute transport > carrier-mediated transport > ZIP family (20); Solute transport > carrier-mediated transport > VIT family (17); Solute transport > carrier-mediated transport > solute transporter (MTCC) (78); Solute transport > carrier-mediated transport > maltose transporter (MEX) (1); Solute transport > carrier-mediated transport > anion channel / anion:proton antiporter (CLC) (10); Solute transport > carrier-mediated transport > nucleoside transporter (ENT) (10); Solute transport > carrier-mediated transport > phosphate transporter (PHT2) (2); Solute transport > carrier-mediated transport > glycerate:glycolate transporter (PLGG1) (1); Solute transport > carrier-mediated transport > potassium/sodium cation transporter (HKT) (3); Solute transport > carrier-mediated transport > MFS superfamily (263); Solute transport > carrier-mediated transport > manganese/calcium cation transporter (BICAT) (5); Solute transport > carrier-mediated transport > fatty acid transporter (FAX) (3); Solute transport > carrier-mediated transport > MPC pyruvate carrier complex (6); Solute transport > carrier-mediated transport > plastidial nitrite transporter (NITR2) (1); Solute transport > carrier-mediated transport > plastidial iron permease (PIC1) (1); Solute transport > carrier-mediated transport > choline transporter (CHER/CTL1) (1); Solute transport > carrier-mediated transport > APC superfamily (157); Solute transport > carrier-mediated transport > MOP superfamily (85); Solute transport > carrier-mediated transport > BART superfamily (35); Solute transport > carrier-mediated transport > TOC superfamily (53); Solute transport > carrier-mediated transport > IT superfamily (12); Solute transport > carrier-mediated transport > CPA superfamily (30); Solute transport > carrier-mediated transport > CDF superfamily (33)
